One subsystem of EMBL GEMs Gelidibacter mesophilus DSM 14095, a genome-scale metabolic model of Gelidibacter mesophilus DSM 14095: 3 reactions and 2 genes.
The model file names no subsystems; reactions are grouped by the subsystem or pathway that their identifiers have in BiGG, VMH, KEGG or MetaCyc, so a group may be only a fragment of its pathway.

1. Glycine C acetyltransferase  irreversible, EC 2.3.1.37
   L-2-Amino-3-oxobutanoate + CoA -> Acetyl-CoA + Glycine  (cytosol)
   Genes: WP_027127626.1

2. L-allo-Threonine Aldolase, EC 4.1.2.5
   L-Allo-threonine -> Acetaldehyde + Glycine  (cytosol)
   Genes: WP_027126611.1

3. Threonine aldolase, EC 4.1.2.5
   L-Threonine -> Acetaldehyde + Glycine  (cytosol)
   Genes: WP_027126611.1

Subsystem: Glycine, serine, alanine, and threonine metabolism